Glycerophospholipid metabolism in Eubacterium brachy ATCC 33089 (part 2 of 2)
Subsystem of AGORA2 Eubacterium brachy ATCC 33089, a genome-scale metabolic model of Eubacterium brachy ATCC 33089, version 2.01. It holds 158 reactions and 13 genes.

- CTP + H+ + 1,2-dianteisoheptadecanoyl-sn-glycerol 3-phosphate (14-methyl-hexadecanoyl, anteiso-C17) -> CDP-1,2-dianteisoheptadecanoylglycerol (14-methyl-hexadecanoyl, anteiso-C17) + Diphosphate in the cytosol. anteisoheptadecanoyl-phosphatidate cytidylyltransferase (EC 2.7.7.41), encoded by g.209880.CDS.942.
- CDP-1,2-dianteisoheptadecanoylglycerol (14-methyl-hexadecanoyl, anteiso-C17) + Glycerol 3-phosphate -> CMP + H+ + Phosphatidylglycerophosphate (14-methyl-hexadecanoyl, anteiso-C17) in the cytosol. anteisoheptadecanoyl-CDPdiacylglycerolsn-glycerol-3-phosphate 3-phosphatidyltransferase (EC 2.7.8.5), encoded by g.209880.CDS.768.
- H2O + Phosphatidylglycerophosphate (14-methyl-hexadecanoyl, anteiso-C17) -> Phosphatidylglycerol (14-methyl-hexadecanoyl, anteiso-C17) + phosphate in the cytosol. anteisoheptadecanoyl-Phosphatidylglycerophosphate phosphohydrolase (EC 3.1.3.27), no gene assigned.
- CDP-1,2-dianteisoheptadecanoylglycerol (14-methyl-hexadecanoyl, anteiso-C17) + L-serine -> CMP + H+ + Phosphatidylserine (14-methyl-hexadecanoyl, anteiso-C17) in the cytosol. anteisoheptadecanoyl-CDPdiacylglycerol-serine O-phosphatidyltransferase (EC 2.7.8.8), encoded by g.209880.CDS.15.
- H+ + Phosphatidylserine (14-methyl-hexadecanoyl, anteiso-C17) -> CO2 + Phosphatidylethanolamine (14-methyl-hexadecanoyl, anteiso-C17) in the cytosol. anteisoheptadecanoyl-phosphatidylserine decarboxylase (EC 4.1.1.65), encoded by g.209880.CDS.244.
- H2O + 1,2-dianteisoheptadecanoyl-sn-glycerol 3-phosphate (14-methyl-hexadecanoyl, anteiso-C17) -> 1,2-Dianteisoheptadecanoyl-sn-glycerol + phosphate in the cytosol. anteisoheptadecanoyl-phosphatidic acid phosphatase (EC 3.1.3.4), no gene assigned.
- 1,2-Dianteisoheptadecanoyl-sn-glycerol + UDPglucose <-> H+ + Monoglucosyl-1,2 dianteisoheptadecanoylglycerol + UDP in the cytosol. anteisoheptadecanoyl-UDP-glucosyltransferase (monoglucosyl), no gene assigned.
- Monoglucosyl-1,2 dianteisoheptadecanoylglycerol + UDPglucose <-> Diglucosyl-1,2 dianteisoheptadecanoylglycerol + H+ + UDP in the cytosol. anteisoheptadecanoyl-UDP-glucosyltransferase (diglucosyl), no gene assigned.
- Glycerol 3-phosphate + H+ + fa1coa,Iso-C14:0 CoA Isotetradecanoyl-CoA -> 1-isotetradecanoyl-sn-glycerol 3-phosphate (12-methyl-tridecanoyl, iso-C14) + CoA in the cytosol. isotetradecanoyl-glycerol-3-phosphate O-acyltransferase (EC 2.3.1.15), encoded by g.209880.CDS.1437 and g.209880.CDS.1323.
- 1-isotetradecanoyl-sn-glycerol 3-phosphate (12-methyl-tridecanoyl, iso-C14) + fa1coa,Iso-C14:0 CoA Isotetradecanoyl-CoA -> CoA + H+ + 1,2-diisotetradecanoyl-sn-glycerol 3-phosphate (12-methyl-tridecanoyl, iso-C14) in the cytosol. isotetradecanoyl-1-acylglycerol-3-phosphate O-acyltransferase (EC 2.3.1.51), encoded by g.209880.CDS.188.
- CTP + H+ + 1,2-diisotetradecanoyl-sn-glycerol 3-phosphate (12-methyl-tridecanoyl, iso-C14) -> CDP-1,2-diisotetradecanoylglycerol (12-methyl-tridecanoyl, iso-C14) + Diphosphate in the cytosol. isotetradecanoyl-phosphatidate cytidylyltransferase (EC 2.7.7.41), encoded by g.209880.CDS.942.
- CDP-1,2-diisotetradecanoylglycerol (12-methyl-tridecanoyl, iso-C14) + Glycerol 3-phosphate -> CMP + H+ + Phosphatidylglycerophosphate (12-methyltridecanoyl, iso-C14) in the cytosol. isotetradecanoyl-CDPdiacylglycerolsn-glycerol-3-phosphate 3-phosphatidyltransferase (EC 2.7.8.5), encoded by g.209880.CDS.768.
- CDP-1,2-diisotetradecanoylglycerol (12-methyl-tridecanoyl, iso-C14) + L-serine -> CMP + H+ + Phosphatidylserine (12-methyl-tridecanoyl, iso-C14) in the cytosol. isotetradecanoyl-CDPdiacylglycerol-serine O-phosphatidyltransferase (EC 2.7.8.8), encoded by g.209880.CDS.15.
- H+ + Phosphatidylserine (12-methyl-tridecanoyl, iso-C14) -> CO2 + Phosphatidylethanolamine (12-methyl-tridecanoyl, iso-C14) in the cytosol. isotetradecanoyl-phosphatidylserine decarboxylase (EC 4.1.1.65), encoded by g.209880.CDS.244.
- Glycerol 3-phosphate + H+ + fa3coa,Iso-C15:0 CoA Isopentadecanoyl-CoA -> 1-isopentadecanoyl-sn-glycerol 3-phosphate (13-methyl-tetradecanoyl, iso-C15) + CoA in the cytosol. isopentadecanoyl-glycerol-3-phosphate O-acyltransferase (EC 2.3.1.15), encoded by g.209880.CDS.1323 and g.209880.CDS.1437.
- 1-isopentadecanoyl-sn-glycerol 3-phosphate (13-methyl-tetradecanoyl, iso-C15) + fa3coa,Iso-C15:0 CoA Isopentadecanoyl-CoA -> CoA + H+ + 1,2-diisopentadecanoyl-sn-glycerol 3-phosphate (13-methyl-tetradecanoyl, iso-C15) in the cytosol. isopentadecanoyl-1-acylglycerol-3-phosphate O-acyltransferase (EC 2.3.1.51), encoded by g.209880.CDS.188.
- CTP + H+ + 1,2-diisopentadecanoyl-sn-glycerol 3-phosphate (13-methyl-tetradecanoyl, iso-C15) -> CDP-1,2-diisopentadecanoylglycerol (13-methyl-tetradecanoyl, iso-C15) + Diphosphate in the cytosol. isopentadecanoyl-phosphatidate cytidylyltransferase (EC 2.7.7.41), encoded by g.209880.CDS.942.
- CDP-1,2-diisopentadecanoylglycerol (13-methyl-tetradecanoyl, iso-C15) + Glycerol 3-phosphate -> CMP + H+ + Phosphatidylglycerophosphate (13-methyltetradecanoyl, iso-C15) in the cytosol. isopentadecanoyl-CDPdiacylglycerolsn-glycerol-3-phosphate 3-phosphatidyltransferase (EC 2.7.8.5), encoded by g.209880.CDS.768.
- CDP-1,2-diisopentadecanoylglycerol (13-methyl-tetradecanoyl, iso-C15) + L-serine -> CMP + H+ + Phosphatidylserine (13-methyl-tetradecanoyl, iso-C15) in the cytosol. isopentadecanoyl-CDPdiacylglycerol-serine O-phosphatidyltransferase (EC 2.7.8.8), encoded by g.209880.CDS.15.
- H+ + Phosphatidylserine (13-methyl-tetradecanoyl, iso-C15) -> CO2 + Phosphatidylethanolamine (13-methyl-tetradecanoyl, iso-C15) in the cytosol. isopentadecanoyl-phosphatidylserine decarboxylase (EC 4.1.1.65), encoded by g.209880.CDS.244.
- Glycerol 3-phosphate + H+ + fa6coa,Iso-C16:0 CoA Isohexadecanoyl-CoA -> 1-isohexadecanoyl-sn-glycerol 3-phosphate (14-methyl-pentadecanoyl, iso-C16) + CoA in the cytosol. isohexadecanoyl-glycerol-3-phosphate O-acyltransferase (EC 2.3.1.15), encoded by g.209880.CDS.1323 and g.209880.CDS.1437.
- 1-isohexadecanoyl-sn-glycerol 3-phosphate (14-methyl-pentadecanoyl, iso-C16) + fa6coa,Iso-C16:0 CoA Isohexadecanoyl-CoA -> CoA + H+ + 1,2-diisohexadecanoyl-sn-glycerol 3-phosphate (14-methyl-pentadecanoyl, iso-C16) in the cytosol. isohexadecanoyl-1-acylglycerol-3-phosphate O-acyltransferase (EC 2.3.1.51), encoded by g.209880.CDS.188.
- CTP + H+ + 1,2-diisohexadecanoyl-sn-glycerol 3-phosphate (14-methyl-pentadecanoyl, iso-C16) -> CDP-1,2-diisohexadecanoylglycerol (14-methyl-pentadecanoyl, iso-C16) + Diphosphate in the cytosol. isohexadecanoyl-phosphatidate cytidylyltransferase (EC 2.7.7.41), encoded by g.209880.CDS.942.
- CDP-1,2-diisohexadecanoylglycerol (14-methyl-pentadecanoyl, iso-C16) + Glycerol 3-phosphate -> CMP + H+ + Phosphatidylglycerophosphate (14-methylpentadecanoyl, iso-C16) in the cytosol. isohexadecanoyl-CDPdiacylglycerolsn-glycerol-3-phosphate 3-phosphatidyltransferase (EC 2.7.8.5), encoded by g.209880.CDS.768.
- CDP-1,2-diisohexadecanoylglycerol (14-methyl-pentadecanoyl, iso-C16) + L-serine -> CMP + H+ + Phosphatidylserine (14-methyl-pentadecanoyl, iso-C16) in the cytosol. isohexadecanoyl-CDPdiacylglycerol-serine O-phosphatidyltransferase (EC 2.7.8.8), encoded by g.209880.CDS.15.
- H+ + Phosphatidylserine (14-methyl-pentadecanoyl, iso-C16) -> CO2 + Phosphatidylethanolamine (14-methyl-pentadecanoyl, iso-C16) in the cytosol. isohexadecanoyl-phosphatidylserine decarboxylase (EC 4.1.1.65), encoded by g.209880.CDS.244.
- Glycerol 3-phosphate + fa11coa, Iso-C17:0 CoA Isoheptadecanoyl-CoA -> 1-isoheptadecanoyl-sn-glycerol 3-phosphate (15-methyl-hexadecanoyl, iso-C17) + CoA in the cytosol. isoheptadecanoyl-glycerol-3-phosphate O-acyltransferase (EC 2.3.1.15), encoded by g.209880.CDS.1437 and g.209880.CDS.1323.
- 1-isoheptadecanoyl-sn-glycerol 3-phosphate (15-methyl-hexadecanoyl, iso-C17) + fa11coa, Iso-C17:0 CoA Isoheptadecanoyl-CoA -> CoA + 1,2-diisoheptadecanoyl-sn-glycerol 3-phosphate (15-methyl-hexadecanoyl, iso-C17) in the cytosol. isoheptadecanoyl-1-acylglycerol-3-phosphate O-acyltransferase (EC 2.3.1.51), encoded by g.209880.CDS.188.
- CTP + H+ + 1,2-diisoheptadecanoyl-sn-glycerol 3-phosphate (15-methyl-hexadecanoyl, iso-C17) -> CDP-1,2-diisoheptadecanoylglycerol (15-methyl-hexadecanoyl, iso-C17) + Diphosphate in the cytosol. isoheptadecanoyl-phosphatidate cytidylyltransferase (EC 2.7.7.41), encoded by g.209880.CDS.942.
- CDP-1,2-diisoheptadecanoylglycerol (15-methyl-hexadecanoyl, iso-C17) + Glycerol 3-phosphate -> CMP + H+ + Phosphatidylglycerophosphate (15-methyl-hexadecanoyl, iso-C17) in the cytosol. isoheptadecanoyl-CDPdiacylglycerolsn-glycerol-3-phosphate 3-phosphatidyltransferase (EC 2.7.8.5), encoded by g.209880.CDS.768.
- H2O + Phosphatidylglycerophosphate (15-methyl-hexadecanoyl, iso-C17) -> Phosphatidylglycerol (15-methyl-hexadecanoyl, iso-C17) + phosphate in the cytosol. isoheptadecanoyl-Phosphatidylglycerophosphate phosphohydrolase (EC 3.1.3.27), no gene assigned.
- CDP-1,2-diisoheptadecanoylglycerol (15-methyl-hexadecanoyl, iso-C17) + L-serine -> CMP + H+ + Phosphatidylserine (15-methyl-hexadecanoyl, iso-C17) in the cytosol. isoheptadecanoyl-CDPdiacylglycerol-serine O-phosphatidyltransferase (EC 2.7.8.8), encoded by g.209880.CDS.15.
- H+ + Phosphatidylserine (15-methyl-hexadecanoyl, iso-C17) -> CO2 + Phosphatidylethanolamine (15-methyl-hexadecanoyl, iso-C17) in the cytosol. isoheptadecanoyl-phosphatidylserine decarboxylase (EC 4.1.1.65), encoded by g.209880.CDS.244.
- H2O + 1,2-diisoheptadecanoyl-sn-glycerol 3-phosphate (15-methyl-hexadecanoyl, iso-C17) -> 1,2-Diisoheptadecanoyl-sn-glycerol + phosphate in the cytosol. isoheptadecanoyl-phosphatidic acid phosphatase (EC 3.1.3.4), no gene assigned.
- CTP + Glycerol 3-phosphate + H+ -> CDPglycerol + Diphosphate in the cytosol. glycerol-3-phosphate cytidylyltransferase (EC 2.7.7.39), no gene assigned.
- Glycerol 3-phosphate + NAD+ <-> Dihydroxyacetone phosphate + H+ + NADH in the cytosol. Glycerol-3-Phosphate Dehydrogenase (NAD) (EC 1.1.1.94), encoded by g.209880.CDS.1245 or g.209880.CDS.1245.
- Glycerol 3-phosphate + NADP+ -> Dihydroxyacetone phosphate + H+ + NADPH in the cytosol. glycerol-3-phosphate dehydrogenase (NADP) (EC 1.1.1.94), encoded by g.209880.CDS.1245 or g.209880.CDS.1245.
- CDP-1,2-dioctadecanoylglycerol + L-serine -> CMP + H+ + phosphatidylserine (dioctadecanoyl, n-C18:0) in the cytosol. Phosphatidylserine syntase (n-C18:0) (EC 2.7.8.8), encoded by g.209880.CDS.15.
- H+ + phosphatidylserine (dioctadecanoyl, n-C18:0) -> CO2 + phosphatidylethanolamine (dioctadecanoyl, n-C18:0) in the cytosol. Phosphatidylserine decarboxylase (n-C18:0) (EC 4.1.1.65), encoded by g.209880.CDS.244.
- 1-Acyl-sn-glycero-3-phosphoethanolamine (n-C12:0) + H2O -> laurate + sn-Glycero-3-phosphoethanolamine + H+ in the cytosol. Lysophospholipase L1 (2-acylglycerophosphoethanolamine, n-C12:0) (EC 3.1.1.5), encoded by g.209880.CDS.1098.
- 1-Acyl-sn-glycero-3-phosphoethanolamine (n-C14:0) + H2O -> sn-Glycero-3-phosphoethanolamine + H+ + tetradecanoate (n-C14:0) in the cytosol. Lysophospholipase L1 (2-acylglycerophosphoethanolamine, n-C14:0) (EC 3.1.1.5), encoded by g.209880.CDS.1098.
- 1-Acyl-sn-glycero-3-phosphoethanolamine (n-C14:1) + H2O -> sn-Glycero-3-phosphoethanolamine + H+ + tetradecenoate (n-C14:1) in the cytosol. Lysophospholipase L1 (2-acylglycerophosphoethanolamine, n-C14:1) (EC 3.1.1.5), encoded by g.209880.CDS.1098.
- 1-Acyl-sn-glycero-3-phosphoethanolamine (n-C16:0) + H2O -> sn-Glycero-3-phosphoethanolamine + H+ + Hexadecanoate (n-C16:0) in the cytosol. Lysophospholipase L1 (2-acylglycerophosphoethanolamine, n-C16:0) (EC 3.1.1.5), encoded by g.209880.CDS.1098.
- 1-Acyl-sn-glycero-3-phosphoethanolamine (n-C16:1) + H2O -> sn-Glycero-3-phosphoethanolamine + H+ + Hexadecenoate (n-C16:1) in the cytosol. Lysophospholipase L1 (2-acylglycerophosphoethanolamine, n-C16:1) (EC 3.1.1.5), encoded by g.209880.CDS.1098.
- 1-Acyl-sn-glycero-3-phosphoethanolamine (n-C18:0) + H2O -> sn-Glycero-3-phosphoethanolamine + H+ + octadecanoate (n-C18:0) in the cytosol. Lysophospholipase L1 (2-acylglycerophosphoethanolamine, n-C18:0) (EC 3.1.1.5), encoded by g.209880.CDS.1098.
- 1-Acyl-sn-glycero-3-phosphoethanolamine (n-C18:1) + H2O -> sn-Glycero-3-phosphoethanolamine + H+ + octadecenoate (n-C18:1) in the cytosol. Lysophospholipase L1 (2-acylglycerophosphoethanolamine, n-C18:1) (EC 3.1.1.5), encoded by g.209880.CDS.1098.
- 1-Acyl-sn-glycero-3-phosphoglycerol (n-C12:0) + H2O -> laurate + Glycerophosphoglycerol + H+ in the cytosol. Lysophospholipase L1 (2-acylglycerophosphoglycerol, n-C12:0) (EC 3.1.1.5), encoded by g.209880.CDS.1098.
- 1-Acyl-sn-glycero-3-phosphoglycerol (n-C14:0) + H2O -> Glycerophosphoglycerol + H+ + tetradecanoate (n-C14:0) in the cytosol. Lysophospholipase L1 (2-acylglycerophosphoglycerol, n-C14:0) (EC 3.1.1.5), encoded by g.209880.CDS.1098.
- 1-Acyl-sn-glycero-3-phosphoglycerol (n-C14:1) + H2O -> Glycerophosphoglycerol + H+ + tetradecenoate (n-C14:1) in the cytosol. Lysophospholipase L1 (2-acylglycerophosphoglycerol, n-C14:1) (EC 3.1.1.5), encoded by g.209880.CDS.1098.
- 1-Acyl-sn-glycero-3-phosphoglycerol (n-C16:0) + H2O -> Glycerophosphoglycerol + H+ + Hexadecanoate (n-C16:0) in the cytosol. Lysophospholipase L1 (2-acylglycerophosphoglycerol, n-C16:0) (EC 3.1.1.5), encoded by g.209880.CDS.1098.
- 1-Acyl-sn-glycero-3-phosphoglycerol (n-C16:1) + H2O -> Glycerophosphoglycerol + H+ + Hexadecenoate (n-C16:1) in the cytosol. Lysophospholipase L1 (2-acylglycerophosphoglycerol, n-C16:1) (EC 3.1.1.5), encoded by g.209880.CDS.1098.
- 1-Acyl-sn-glycero-3-phosphoglycerol (n-C18:0) + H2O -> Glycerophosphoglycerol + H+ + octadecanoate (n-C18:0) in the cytosol. Lysophospholipase L1 (2-acylglycerophosphoglycerol, n-C18:0) (EC 3.1.1.5), encoded by g.209880.CDS.1098.
- 1-Acyl-sn-glycero-3-phosphoglycerol (n-C18:1) + H2O -> Glycerophosphoglycerol + H+ + octadecenoate (n-C18:1) in the cytosol. Lysophospholipase L1 (2-acylglycerophosphoglycerol, n-C18:1) (EC 3.1.1.5), encoded by g.209880.CDS.1098.
- 2-dodecanoyl-sn-glycerol 3-phosphate + H2O -> laurate + Glycerol 3-phosphate + 2 H+ in the cytosol. Lysophospholipase L2 (2-acylglycerophosphotidate, n-C12:0) (EC 3.1.1.5), encoded by g.209880.CDS.1098.
- 2-tetradecanoyl-sn-glycerol 3-phosphate + H2O -> Glycerol 3-phosphate + 2 H+ + tetradecanoate (n-C14:0) in the cytosol. Lysophospholipase L2 (2-acylglycerophosphotidate, n-C14:0) (EC 3.1.1.5), encoded by g.209880.CDS.1098.
- 2-tetradec-7-enoyl-sn-glycerol 3-phosphate + H2O -> Glycerol 3-phosphate + 2 H+ + tetradecenoate (n-C14:1) in the cytosol. Lysophospholipase L2 (2-acylglycerophosphotidate, n-C14:1) (EC 3.1.1.5), encoded by g.209880.CDS.1098.
- 2-hexadecanoyl-sn-glycerol 3-phosphate + H2O -> Glycerol 3-phosphate + 2 H+ + Hexadecanoate (n-C16:0) in the cytosol. Lysophospholipase L2 (2-acylglycerophosphotidate, n-C16:0) (EC 3.1.1.5), encoded by g.209880.CDS.1098.
- 2-hexadec-9-enoyl-sn-glycerol 3-phosphate + H2O -> Glycerol 3-phosphate + 2 H+ + Hexadecenoate (n-C16:1) in the cytosol. Lysophospholipase L2 (2-acylglycerophosphotidate, n-C16:1) (EC 3.1.1.5), encoded by g.209880.CDS.1098.
- 2-octadecanoyl-sn-glycerol 3-phosphate + H2O -> Glycerol 3-phosphate + 2 H+ + octadecanoate (n-C18:0) in the cytosol. Lysophospholipase L2 (2-acylglycerophosphotidate, n-C18:0) (EC 3.1.1.5), encoded by g.209880.CDS.1098.
- 2-octadec-11-enoyl-sn-glycerol 3-phosphate + H2O -> Glycerol 3-phosphate + 2 H+ + octadecenoate (n-C18:1) in the cytosol. Lysophospholipase L2 (2-acylglycerophosphotidate, n-C18:1) (EC 3.1.1.5), encoded by g.209880.CDS.1098.
- 2-Acyl-sn-glycero-3-phosphoethanolamine (n-C12:0) + H2O -> laurate + sn-Glycero-3-phosphoethanolamine + H+ in the cytosol. Lysophospholipase L2 (2-acylglycerophosphoethanolamine, n-C12:0) (EC 3.1.1.5), encoded by g.209880.CDS.1098.
- 2-Acyl-sn-glycero-3-phosphoethanolamine (n-C14:0) + H2O -> sn-Glycero-3-phosphoethanolamine + H+ + tetradecanoate (n-C14:0) in the cytosol. Lysophospholipase L2 (2-acylglycerophosphoethanolamine, n-C14:0) (EC 3.1.1.5), encoded by g.209880.CDS.1098.
- 2-Acyl-sn-glycero-3-phosphoethanolamine (n-C14:1) + H2O -> sn-Glycero-3-phosphoethanolamine + H+ + tetradecenoate (n-C14:1) in the cytosol. Lysophospholipase L2 (2-acylglycerophosphoethanolamine, n-C14:1) (EC 3.1.1.5), encoded by g.209880.CDS.1098.
- 2-Acyl-sn-glycero-3-phosphoethanolamine (n-C16:0) + H2O -> sn-Glycero-3-phosphoethanolamine + H+ + Hexadecanoate (n-C16:0) in the cytosol. Lysophospholipase L2 (2-acylglycerophosphoethanolamine, n-C16:0) (EC 3.1.1.5), encoded by g.209880.CDS.1098.
- 2-Acyl-sn-glycero-3-phosphoethanolamine (n-C16:1) + H2O -> sn-Glycero-3-phosphoethanolamine + H+ + Hexadecenoate (n-C16:1) in the cytosol. Lysophospholipase L2 (2-acylglycerophosphoethanolamine, n-C16:1) (EC 3.1.1.5), encoded by g.209880.CDS.1098.
- 2-Acyl-sn-glycero-3-phosphoethanolamine (n-C18:0) + H2O -> sn-Glycero-3-phosphoethanolamine + H+ + octadecanoate (n-C18:0) in the cytosol. Lysophospholipase L2 (2-acylglycerophosphoethanolamine, n-C18:0) (EC 3.1.1.5), encoded by g.209880.CDS.1098.
- 2-Acyl-sn-glycero-3-phosphoethanolamine (n-C18:1) + H2O -> sn-Glycero-3-phosphoethanolamine + H+ + octadecenoate (n-C18:1) in the cytosol. Lysophospholipase L2 (2-acylglycerophosphoethanolamine, n-C18:1) (EC 3.1.1.5), encoded by g.209880.CDS.1098.
- 2-Acyl-sn-glycero-3-phosphoglycerol (n-C12:0) + H2O -> laurate + Glycerophosphoglycerol + H+ in the cytosol. Lysophospholipase L2 (2-acylglycerophosphoglycerol, n-C12:0) (EC 3.1.1.5), encoded by g.209880.CDS.1098.
- 2-Acyl-sn-glycero-3-phosphoglycerol (n-C14:0) + H2O -> Glycerophosphoglycerol + H+ + tetradecanoate (n-C14:0) in the cytosol. Lysophospholipase L2 (2-acylglycerophosphoglycerol, n-C14:0) (EC 3.1.1.5), encoded by g.209880.CDS.1098.
- 2-Acyl-sn-glycero-3-phosphoglycerol (n-C14:1) + H2O -> Glycerophosphoglycerol + H+ + tetradecenoate (n-C14:1) in the cytosol. Lysophospholipase L2 (2-acylglycerophosphoglycerol, n-C14:1) (EC 3.1.1.5), encoded by g.209880.CDS.1098.
- 2-Acyl-sn-glycero-3-phosphoglycerol (n-C16:0) + H2O -> Glycerophosphoglycerol + H+ + Hexadecanoate (n-C16:0) in the cytosol. Lysophospholipase L2 (2-acylglycerophosphoglycerol, n-C16:0) (EC 3.1.1.5), encoded by g.209880.CDS.1098.
- 2-Acyl-sn-glycero-3-phosphoglycerol (n-C16:1) + H2O -> Glycerophosphoglycerol + H+ + Hexadecenoate (n-C16:1) in the cytosol. Lysophospholipase L2 (2-acylglycerophosphoglycerol, n-C16:1) (EC 3.1.1.5), encoded by g.209880.CDS.1098.
- 2-Acyl-sn-glycero-3-phosphoglycerol (n-C18:0) + H2O -> Glycerophosphoglycerol + H+ + octadecanoate (n-C18:0) in the cytosol. Lysophospholipase L2 (2-acylglycerophosphoglycerol, n-C18:0) (EC 3.1.1.5), encoded by g.209880.CDS.1098.
- 2-Acyl-sn-glycero-3-phosphoglycerol (n-C18:1) + H2O -> Glycerophosphoglycerol + H+ + octadecenoate (n-C18:1) in the cytosol. Lysophospholipase L2 (2-acylglycerophosphoglycerol, n-C18:1) (EC 3.1.1.5), encoded by g.209880.CDS.1098.
- CTP + O-phosphonatoethanaminium(1-) + H+ -> CDP-ethanolamine(1-) + Diphosphate in the cytosol. Phosphoethanolamine Cytidyltransferase (EC 2.7.7.14), encoded by g.209880.CDS.700.